L-threonine degradation via oxydo-reductase pathway in Hymenobacter aquaticus

Class: Amino-acid degradation. Proteins placed by automatic annotation (unreviewed entries).

Sub-pathway: glycine from L-threonine
Step 2 of 2: glycine C-acetyltransferase (EC 2.3.1.29). Genes: kbl (E5K00_14365, A0A4Z0PW17)
  glycine + acetyl-CoA = (2S)-2-amino-3-oxobutanoate + CoA [RHEA:20736]
